Thiamine metabolism in Secundilactobacillus silagincola
Subsystem of Lactobacillus silagincola strain IWT5 (Tjmoutinho/Lactobacillus), a genome-scale metabolic model of Secundilactobacillus silagincola. It holds 7 reactions and 8 genes.
The model file names no subsystems; reactions are grouped by the subsystem or pathway that their identifiers have in BiGG, VMH, KEGG or MetaCyc, so a group may be only a fragment of its pathway.

1. ATP:thiamine diphosphotransferase (rxn00440_c), EC 2.7.6.2
   ATP + Thiamin <=> AMP + TPP + H+  (cytosol)
   Genes: 1714681_._3_._peg_._975

2. ATP:thiamin-phosphate phosphotransferase (rxn00438_c), EC 2.7.4.16
   ATP + H+ + Thiamine phosphate <=> ADP + TPP  (cytosol)
   Genes: 1714681_._3_._peg_._1009

3. Thiamin hydrolase (rxn01537_c), EC 3.5.99.2
   H2O + Thiamin => H+ + Toxopyrimidine + 4-Methyl-5--2-hydroxyethyl-thiazole  (cytosol)
   Genes: 1714681_._3_._peg_._45 or 1714681_._3_._peg_._2095

4. ATP:4-amino-5-hydroxymethyl-2-methylpyrimidine 5-phosphotransferase (rxn02484_c), EC 2.7.1.49
   ATP + Toxopyrimidine <=> ADP + H+ + 4-Amino-5-phosphomethyl-2-methylpyrimidine  (cytosol)
   Genes: 1714681_._3_._peg_._1249

5. ATP:4-amino-2-methyl-5-phosphomethylpyrimidine phosphotransferase (rxn03108_c), EC 2.7.4.7
   ATP + H+ + 4-Amino-5-phosphomethyl-2-methylpyrimidine <=> ADP + 4-Amino-2-methyl-5-diphosphomethylpyrimidine  (cytosol)
   Genes: 1714681_._3_._peg_._1249

6. 2-methyl-4-amino-5-hydroxymethylpyrimidine-diphosphate:4-methyl-5-(2-phosphoethyl)-thiazole 2-methyl-4-aminopyridine-5-methenyltransferase (rxn02305_c), EC 2.5.1.3
   4-Methyl-5--2-phosphoethyl-thiazole + 4-Amino-2-methyl-5-diphosphomethylpyrimidine <=> PPi + Thiamine phosphate  (cytosol)
   Genes: 1714681_._3_._peg_._1248 or 1714681_._3_._peg_._1430

7. ATP:4-methyl-5-(2-hydroxyethyl)-thiazole 2-phosphotransferase (rxn03075_c), EC 2.7.1.50
   ATP + 4-Methyl-5--2-hydroxyethyl-thiazole <=> ADP + H+ + 4-Methyl-5--2-phosphoethyl-thiazole  (cytosol)
   Genes: 1714681_._3_._peg_._1250